Molybdopterin biosynthesis in Azospirillum palustre

Class: Cofactor biosynthesis. Proteins placed by automatic annotation (unreviewed entries).

Member: molybdopterin synthase (EC 2.8.1.12). Genes: CRT60_28865 (A0A2B8B911)
  2 [molybdopterin-synthase sulfur-carrier protein]-C-terminal-Gly-aminoethanethioate + cyclic pyranopterin phosphate + H2O = molybdopterin + 2 [molybdopterin-synthase sulfur-carrier protein]-C-terminal Gly-Gly + 2 H(+) [RHEA:26333]
Member: molybdopterin adenylyltransferase (EC 2.7.7.75). Genes: CRT60_22140 (A0A2B8BDE6)
  molybdopterin + ATP + H(+) = adenylyl-molybdopterin + diphosphate [RHEA:31331]
Member: molybdopterin molybdotransferase (EC 2.10.1.1). Genes: CRT60_28875 (A0A2B8AXZ9), CRT60_24235 (A0A2B8B507), CRT60_24230 (A0A2B8B5F7), CRT60_29175 (A0A2B8B7J3), CRT60_30140 (A0A2B8B804)
  adenylyl-molybdopterin + molybdate = Mo-molybdopterin + AMP + H(+) [RHEA:35047]
Member: GTP 3',8-cyclase (EC 4.1.99.22). Genes: moaA (CRT60_31595, A0A2B8AZF4)
  GTP + AH2 + S-adenosyl-L-methionine = (8S)-3',8-cyclo-7,8-dihydroguanosine 5'-triphosphate + 5'-deoxyadenosine + L-methionine + A + H(+) [RHEA:49576]
Member: cyclic pyranopterin monophosphate synthase (EC 4.6.1.17). Genes: moaC (CRT60_29170, A0A2B8B7X1)
  (8S)-3',8-cyclo-7,8-dihydroguanosine 5'-triphosphate = cyclic pyranopterin phosphate + diphosphate [RHEA:49580]
Other members. Genes: moaD (CRT60_28870, A0A2B8B8G6), moaB (CRT60_04120, A0A2B8BK95)
